MapMan bin: Chromatin organisation > nucleosome remodeling > SWI/SNF chromatin remodeling complexes > core modules
Species: Medicago truncatula
Database: MapMan bin assignment (PLAZA 5.0)
Identifier: 12.4.1.1
Parent bin: Chromatin organisation > nucleosome remodeling > SWI/SNF chromatin remodeling complexes
Child terms with annotated genes: Chromatin organisation > nucleosome remodeling > SWI/SNF chromatin remodeling complexes > core modules > ATPase component SYD/BRM/MINU (5); Chromatin organisation > nucleosome remodeling > SWI/SNF chromatin remodeling complexes > core modules > component SWI3 (6); Chromatin organisation > nucleosome remodeling > SWI/SNF chromatin remodeling complexes > core modules > component SWP73 (3); Chromatin organisation > nucleosome remodeling > SWI/SNF chromatin remodeling complexes > core modules > component ARP7 (1); Chromatin organisation > nucleosome remodeling > SWI/SNF chromatin remodeling complexes > core modules > component BSH (1)

Chromatin organisation > nucleosome remodeling > SWI/SNF chromatin remodeling complexes > core modules > ATPase component SYD/BRM/MINU (5):
- Medtr4g118720
- Medtr8g030550
- Medtr5g005840
- Medtr7g078090
- Medtr1g105050

Chromatin organisation > nucleosome remodeling > SWI/SNF chromatin remodeling complexes > core modules > component SWI3 (6):
- Medtr3g099000
- Medtr4g069830
- Medtr3g116120
- Medtr5g085170
- Medtr6g053260
- Medtr3g088480

Chromatin organisation > nucleosome remodeling > SWI/SNF chromatin remodeling complexes > core modules > component SWP73 (3):
- Medtr3g089140
- Medtr4g103600
- Medtr6g023835

Chromatin organisation > nucleosome remodeling > SWI/SNF chromatin remodeling complexes > core modules > component ARP7 (1):
Medtr3g030550

Chromatin organisation > nucleosome remodeling > SWI/SNF chromatin remodeling complexes > core modules > component BSH (1):
- Medtr4g124260
